# Secondary bile acid biosynthesis - Salipiger profundus
KEGG pathway tpro00121
Organism: Salipiger profundus (Prokaryotes > Bacteria > Alphaproteobacteria > Salipiger)
Genes are placed on KEGG's reference pathway by orthology. The organism may not use every step.
Class: Metabolism > Lipid metabolism

The secondary bile acids are derived from the primary bile acids by the enzymatic action of intestinal bacteria through the process of deconjugation and dehydroxylation. The secondary bile acids in humans include deoxycholic acid and lithocholic acid, formed from the 7alpha-dehydroxylation of cholic acid and chenodeoxycholic acid, respectively.

Genes:
  Ga0080559_TMP1389: 7-alpha-hydroxysteroid dehydrogenase [K00076; EC 1.1.1.159]
  Ga0080559_TMP3707: glucose 1-dehydrogenase [K00076; EC 1.1.1.159]
